Organism: Segniliparus rugosus ATCC BAA-974. Proteins placed by automatic annotation (unreviewed entries).

Other members. Genes: HMPREF9336_00228 (E5XL59), HMPREF9336_00619 (E5XM99)

Pathway: phospholipid metabolism (lipid metabolism) in Segniliparus rugosus ATCC BAA-974.
